Organism: Porphyromonas catoniae ATCC 51270. Proteins placed by automatic annotation (unreviewed entries).

Sub-pathway: (S)-malate from fumarate
Step 1 of 1: fumarate hydratase (EC 4.2.1.2). Genes: fumC (HMPREF0636_0833, Z4WR88)
  (S)-malate = fumarate + H2O [RHEA:12460]

Pathway: tricarboxylic acid cycle (carbohydrate metabolism) in Porphyromonas catoniae ATCC 51270.
